A KEGG organism pathway
Organism: Flavisolibacter tropicus (Prokaryotes > Bacteria > Bacteroidota > Flavisolibacter)
The steps and any description are KEGG's general ones. This genome's genes are matched to them by orthology.

[Reaction sequence 1]
1) L-Aspartate => Iminoaspartate. L-Aspartate + Oxygen <=> Iminoaspartate + Hydrogen peroxide (R00481, EC 1.4.3.16). Catalysed by L-aspartate oxidase: SY85_12240.
2) Iminoaspartate => Quinolinate. Quinolinate + 2 H2O + Orthophosphate <=> Iminoaspartate + Glycerone phosphate (R04292, EC 2.5.1.72). Catalysed by quinolinate synthase: SY85_16030.
3) Quinolinate => Nicotinate D-ribonucleotide. Nicotinate D-ribonucleotide + Diphosphate + CO2 <=> Quinolinate + 5-Phospho-alpha-D-ribose 1-diphosphate (R03348, EC 2.4.2.19). Catalysed by nicotinate-nucleotide pyrophosphorylase (carboxylating): SY85_20475.
4) Nicotinate D-ribonucleotide <=> Deamino-NAD+. ATP + Nicotinate D-ribonucleotide <=> Diphosphate + Deamino-NAD+ (R03005, EC 2.7.7.18). Catalysed by nicotinate-nucleotide adenylyltransferase: SY85_15965.
5) Deamino-NAD+ => NAD+. ATP + Deamino-NAD+ + L-Glutamine + H2O <=> AMP + Diphosphate + NAD+ + L-Glutamate (R00257, EC 6.3.5.1). Catalysed by NAD+ synthase (glutamine-hydrolysing): SY85_20525.

[Further reactions]
* Succinate semialdehyde => Succinate. Succinate semialdehyde + NAD+ + H2O <=> Succinate + NADH + H+ (R00713, EC 1.2.1.16). Catalysed by succinate-semialdehyde dehydrogenase / glutarate-semialdehyde dehydrogenase: gabD (SY85_23475).
* Succinate semialdehyde => Succinate. Succinate semialdehyde + NADP+ + H2O <=> Succinate + NADPH + H+ (R00714, EC 1.2.1.16, 1.2.1.79). Catalysed by succinate-semialdehyde dehydrogenase / glutarate-semialdehyde dehydrogenase: gabD.
* Nicotinate D-ribonucleotide <=> Nicotinate. Nicotinate D-ribonucleotide + Diphosphate + ADP + Orthophosphate <=> Nicotinate + 5-Phospho-alpha-D-ribose 1-diphosphate + ATP + H2O + H+ (R01724, EC 6.3.4.21). Catalysed by nicotinate phosphoribosyltransferase: SY85_17420.
* Nicotinate D-ribonucleotide => Nicotinate D-ribonucleoside. Nicotinate D-ribonucleotide + H2O <=> Nicotinate D-ribonucleoside + Orthophosphate (R03346, EC 3.1.3.5). Catalysed by 5'-nucleotidase: SY85_08095; 5'/3'-nucleotidase: SY85_08895, SY85_14035.
* Nicotinate D-ribonucleoside <=> Nicotinate. Nicotinate D-ribonucleoside + Orthophosphate <=> Nicotinate + alpha-D-Ribose 1-phosphate + H+ (R02295, EC 2.4.2.1). Catalysed by purine-nucleoside phosphorylase: SY85_06355.
* Nicotinamide => Nicotinate. Nicotinamide + H2O <=> Nicotinate + Ammonia (R01268, EC 3.5.1.19). Catalysed by nicotinamidase/pyrazinamidase: SY85_17435.
* Nicotinamide D-ribonucleotide <=> NAD+. ATP + Nicotinamide D-ribonucleotide <=> Diphosphate + NAD+ (R00137, EC 2.7.7.18). Catalysed by nicotinate-nucleotide adenylyltransferase: SY85_15965.
* NAD+ => NADP+. ATP + NAD+ <=> ADP + NADP+ (R00104, EC 2.7.1.23). Catalysed by NAD+ kinase: ppnK (SY85_15170).
* NAD+ => Nicotinamide. NAD+ + Histone N6-acetyl-L-lysine + H2O <=> Nicotinamide + Histone-L-lysine + O-Acetyl-ADP-ribose + H+ (R10633, EC 2.3.1.286). Catalysed by NAD-dependent protein deacetylase/lipoamidase: SY85_02805.
* NAD+ => Nicotinamide. NAD+ + Protein N6-acetyl-L-lysine + H2O <=> Nicotinamide + Protein lysine + O-Acetyl-ADP-ribose + H+ (R10634, EC 2.3.1.286). Catalysed by NAD-dependent protein deacetylase/lipoamidase: SY85_02805.
* NAD+ <=> NADP+. NADPH + NAD+ + H+ <=> NADP+ + NADH + H+ (R13176, EC 7.1.1.1). Catalysed by proton-translocating NAD(P)+ transhydrogenase subunit alpha: SY85_06015, SY85_06020; proton-translocating NAD(P)+ transhydrogenase subunit beta: SY85_06010.
* Nicotinamide D-ribonucleotide => Nicotinamide-beta-riboside. Nicotinamide D-ribonucleotide + H2O <=> Nicotinamide-beta-riboside + Orthophosphate (R02323, EC 3.1.3.5). Catalysed by 5'-nucleotidase: SY85_08095; 5'/3'-nucleotidase: SY85_08895, SY85_14035.
* Nicotinamide-beta-riboside <=> Nicotinamide. Nicotinamide-beta-riboside + Orthophosphate <=> Nicotinamide + alpha-D-Ribose 1-phosphate (R02294, EC 2.4.2.1). Catalysed by purine-nucleoside phosphorylase: SY85_06355.

This pathway is Nicotinate and nicotinamide metabolism - Flavisolibacter tropicus.
KEGG pathway fla00760
Class: Metabolism > Metabolism of cofactors and vitamins

[Modules complete in this genome]
* NAD biosynthesis, aspartate => quinolinate => NAD (M00115)
